Organism: Calamus simplicifolius
Source: MapMan bin assignment (PLAZA 5.0)

Genes assigned to this bin (1):
- CALSI_Maker00036127

MapMan bin: Protein homeostasis > ubiquitin-proteasome system > ubiquitin-fold protein conjugation > ubiquitin conjugation (ubiquitylation) > ubiquitin-ligase E3 activities > RING-domain E3 ligase activities > E3 ubiquitin ligase (SNIPER)
Identifier: 19.2.2.1.4.3.9
Parent bin: Protein homeostasis > ubiquitin-proteasome system > ubiquitin-fold protein conjugation > ubiquitin conjugation (ubiquitylation) > ubiquitin-ligase E3 activities > RING-domain E3 ligase activities
